IMP biosynthesis via de novo pathway in Nocardia tenerifensis

Class: Purine metabolism. Proteins placed by automatic annotation (unreviewed entries).

Sub-pathway: IMP from 5-formamido-1-(5-phospho-D-ribosyl)imidazole-4-carboxamide
Step 1 of 1: IMP cyclohydrolase (EC 3.5.4.10); phosphoribosylaminoimidazolecarboxamide formyltransferase (EC 2.1.2.3). Genes: purH (DFR70_102168, A0A318KJA6)
  IMP + H2O = 5-formamido-1-(5-phospho-D-ribosyl)imidazole-4-carboxamide [RHEA:18445]
  (6R)-10-formyltetrahydrofolate + 5-amino-1-(5-phospho-beta-D-ribosyl)imidazole-4-carboxamide = 5-formamido-1-(5-phospho-D-ribosyl)imidazole-4-carboxamide + (6S)-5,6,7,8-tetrahydrofolate [RHEA:22192]

Sub-pathway: N(1)-(5-phospho-D-ribosyl)glycinamide from 5-phospho-alpha-D-ribose 1-diphosphate
Step 1 of 2: amidophosphoribosyltransferase (EC 2.4.2.14). Genes: purF (DFR70_103608, A0A318KI74)
  5-phospho-beta-D-ribosylamine + L-glutamate + diphosphate = 5-phospho-alpha-D-ribose 1-diphosphate + L-glutamine + H2O [RHEA:14905]
Step 2 of 2: phosphoribosylamine--glycine ligase (EC 6.3.4.13). Genes: purD (DFR70_103647, A0A318K9F9)
  5-phospho-beta-D-ribosylamine + glycine + ATP = N(1)-(5-phospho-beta-D-ribosyl)glycinamide + ADP + phosphate + H(+) [RHEA:17453]

Sub-pathway: N(2)-formyl-N(1)-(5-phospho-D-ribosyl)glycinamide from N(1)-(5-phospho-D-ribosyl)glycinamide (10-formyl THF route)
Step 1 of 1: phosphoribosylglycinamide formyltransferase 1 (EC 2.1.2.2). Genes: purN (DFR70_102167, A0A318KAG4), purN (DFR70_1011125, A0A318KAW8)
  N(1)-(5-phospho-beta-D-ribosyl)glycinamide + (6R)-10-formyltetrahydrofolate = N(2)-formyl-N(1)-(5-phospho-beta-D-ribosyl)glycinamide + (6S)-5,6,7,8-tetrahydrofolate + H(+) [RHEA:15053]

Sub-pathway: 5-amino-1-(5-phospho-D-ribosyl)imidazole from N(2)-formyl-N(1)-(5-phospho-D-ribosyl)glycinamide
Step 1 of 2: phosphoribosylformylglycinamidine synthase (EC 6.3.5.3). Genes: purS (DFR70_103629, A0A318K457), purL (DFR70_103617, A0A318K9C9)
  N(2)-formyl-N(1)-(5-phospho-beta-D-ribosyl)glycinamide + L-glutamine + ATP + H2O = 2-formamido-N(1)-(5-O-phospho-beta-D-ribosyl)acetamidine + L-glutamate + ADP + phosphate + H(+) [RHEA:17129]
Step 1 of 2: phosphoribosylformylglycinamidine synthase (EC 6.3.5.3); glutaminase (EC 3.5.1.2). Genes: purQ (DFR70_103628, A0A318KI95)
  N(2)-formyl-N(1)-(5-phospho-beta-D-ribosyl)glycinamide + L-glutamine + ATP + H2O = 2-formamido-N(1)-(5-O-phospho-beta-D-ribosyl)acetamidine + L-glutamate + ADP + phosphate + H(+) [RHEA:17129]
  L-glutamine + H2O = L-glutamate + NH4(+) [RHEA:15889]
Step 2 of 2: phosphoribosylformylglycinamidine cyclo-ligase (EC 6.3.3.1). Genes: purM (DFR70_103603, A0A318K8L8)
  2-formamido-N(1)-(5-O-phospho-beta-D-ribosyl)acetamidine + ATP = 5-amino-1-(5-phospho-beta-D-ribosyl)imidazole + ADP + phosphate + H(+) [RHEA:23032]

Sub-pathway: 5-amino-1-(5-phospho-D-ribosyl)imidazole-4-carboxylate from 5-amino-1-(5-phospho-D-ribosyl)imidazole (N5-CAIR route)
Step 1 of 2: 5-(carboxyamino)imidazole ribonucleotide synthase (EC 6.3.4.18). Genes: purK (DFR70_10392, A0A318K991)
  5-amino-1-(5-phospho-beta-D-ribosyl)imidazole + hydrogencarbonate + ATP = 5-carboxyamino-1-(5-phospho-D-ribosyl)imidazole + ADP + phosphate + 2 H(+) [RHEA:19317]
Step 2 of 2: 5-(carboxyamino)imidazole ribonucleotide mutase (EC 5.4.99.18). Genes: purE (DFR70_10391, A0A318K2U1)
  5-carboxyamino-1-(5-phospho-D-ribosyl)imidazole + H(+) = 5-amino-1-(5-phospho-D-ribosyl)imidazole-4-carboxylate [RHEA:13193]

Sub-pathway: 5-amino-1-(5-phospho-D-ribosyl)imidazole-4-carboxamide from 5-amino-1-(5-phospho-D-ribosyl)imidazole-4-carboxylate
Step 1 of 2: phosphoribosylaminoimidazolesuccinocarboxamide synthase (EC 6.3.2.6). Genes: purC (DFR70_111214, A0A318JTN1)
  5-amino-1-(5-phospho-D-ribosyl)imidazole-4-carboxylate + L-aspartate + ATP = (2S)-2-[5-amino-1-(5-phospho-beta-D-ribosyl)imidazole-4-carboxamido]succinate + ADP + phosphate + 2 H(+) [RHEA:22628]
Step 2 of 2: adenylosuccinate lyase (EC 4.3.2.2). Genes: DFR70_103643 (A0A318K8Q7)
  N(6)-(1,2-dicarboxyethyl)-AMP = fumarate + AMP [RHEA:16853]
  (2S)-2-[5-amino-1-(5-phospho-beta-D-ribosyl)imidazole-4-carboxamido]succinate = 5-amino-1-(5-phospho-beta-D-ribosyl)imidazole-4-carboxamide + fumarate [RHEA:23920]

Sub-pathway: formate from 10-formyl-5,6,7,8-tetrahydrofolate
Step 1 of 1: formyltetrahydrofolate deformylase (EC 3.5.1.10). Genes: purU (DFR70_104119, A0A318K4X4)
  (6R)-10-formyltetrahydrofolate + H2O = (6S)-5,6,7,8-tetrahydrofolate + formate + H(+) [RHEA:19833]
